L-cysteine biosynthesis in Mesorhizobium tamadayense

Class: Amino-acid biosynthesis. Proteins placed by automatic annotation (unreviewed entries).

Sub-pathway: L-cysteine from L-serine
Step 1 of 2: serine O-acetyltransferase (EC 2.3.1.30). Genes: cysE (EH240_22450, A0A3P3FCL0)
  L-serine + acetyl-CoA = O-acetyl-L-serine + CoA [RHEA:24560]
